Myo-inositol biosynthesis in Porphyra umbilicalis

Class: Polyol metabolism. Proteins placed by automatic annotation (unreviewed entries).

Sub-pathway: myo-inositol from D-glucose 6-phosphate
Step 1 of 2: inositol-3-phosphate synthase (EC 5.5.1.4). Genes: BU14_1463s0001 (A0A1X6NLP8), BU14_0459s0004 (A0A1X6NUY1)
  D-glucose 6-phosphate = 1D-myo-inositol 3-phosphate [RHEA:10716]
